Organism: Raphanus sativus
Source: PlantRegMap
Method: promoter motif matches that lie in conserved elements or pass the FunTFBS conservation filter

Targets with a functional binding site (FunTFBS) (13):
Rsa1.0_00447.1_g00009.1, Rsa1.0_00174.1_g00016.1, Rsa1.0_03809.1_g00003.1, Rsa1.0_00341.1_g00055.1, Rsa1.0_02621.1_g00005.1, Rsa1.0_00179.1_g00039.1, Rsa1.0_03539.1_g00003.1, Rsa1.0_00251.1_g00041.1, Rsa1.0_02723.1_g00004.1, Rsa1.0_00473.1_g00002.1, Rsa1.0_04478.1_g00002.1, Rsa1.0_00224.1_g00013.1, Rsa1.0_02621.1_g00004.1

Targets with a motif in a conserved element (97):
Rsa1.0_03971.1_g00006.1 Rsa1.0_01952.1_g00005.1 Rsa1.0_04349.1_g00002.1 Rsa1.0_04438.1_g00004.1 Rsa1.0_00356.1_g00010.1 Rsa1.0_00121.1_g00042.1 Rsa1.0_00867.1_g00008.1 Rsa1.0_02319.1_g00006.1 Rsa1.0_00277.1_g00014.1 Rsa1.0_00104.1_g00038.1 Rsa1.0_00154.1_g00024.1 Rsa1.0_01519.1_g00011.1 Rsa1.0_00070.1_g00027.1 Rsa1.0_00100.1_g00004.1 Rsa1.0_04768.1_g00001.1 Rsa1.0_00502.1_g00009.1 Rsa1.0_01004.1_g00007.1 Rsa1.0_02466.1_g00007.1 Rsa1.0_00104.1_g00039.1 Rsa1.0_00950.1_g00006.1 Rsa1.0_00127.1_g00014.1 Rsa1.0_04161.1_g00004.1 Rsa1.0_00254.1_g00018.1 Rsa1.0_00500.1_g00007.1 Rsa1.0_00645.1_g00022.1
Rsa1.0_05033.1_g00002.1 Rsa1.0_02821.1_g00001.1 Rsa1.0_02926.1_g00003.1 Rsa1.0_00131.1_g00065.1 Rsa1.0_01105.1_g00001.1 Rsa1.0_00308.1_g00006.1 Rsa1.0_01471.1_g00003.1 Rsa1.0_01311.1_g00006.1 Rsa1.0_00094.1_g00024.1 Rsa1.0_02905.1_g00001.1 Rsa1.0_05139.1_g00001.1 Rsa1.0_00950.1_g00007.1 Rsa1.0_03503.1_g00004.1 Rsa1.0_00748.1_g00018.1 Rsa1.0_01932.1_g00006.1 Rsa1.0_00273.1_g00024.1 Rsa1.0_03971.1_g00005.1 Rsa1.0_00223.1_g00016.1 Rsa1.0_05505.1_g00003.1 Rsa1.0_00708.1_g00007.1 Rsa1.0_00034.1_g00005.1 Rsa1.0_02719.1_g00003.1 Rsa1.0_00284.1_g00028.1 Rsa1.0_01254.1_g00002.1 Rsa1.0_01758.1_g00008.1
Rsa1.0_00006.1_g00052.1 Rsa1.0_00034.1_g00017.1 Rsa1.0_00056.1_g00019.1 Rsa1.0_03329.1_g00001.1 Rsa1.0_02769.1_g00003.1 Rsa1.0_00224.1_g00025.1 Rsa1.0_01221.1_g00013.1 Rsa1.0_00977.1_g00020.1 Rsa1.0_04883.1_g00002.1 Rsa1.0_05340.1_g00003.1 Rsa1.0_00541.1_g00006.1 Rsa1.0_03832.1_g00002.1 Rsa1.0_02769.1_g00002.1 Rsa1.0_00552.1_g00002.1 Rsa1.0_00728.1_g00016.1 Rsa1.0_00820.1_g00010.1 Rsa1.0_00115.1_g00020.1 Rsa1.0_00275.1_g00010.1 Rsa1.0_01302.1_g00006.1 Rsa1.0_03567.1_g00005.1 Rsa1.0_00356.1_g00009.1 Rsa1.0_00082.1_g00035.1 Rsa1.0_00107.1_g00020.1 Rsa1.0_00291.1_g00011.1 Rsa1.0_00177.1_g00018.1
Rsa1.0_01512.1_g00011.1 Rsa1.0_06417.1_g00001.1 Rsa1.0_00688.1_g00008.1 Rsa1.0_06174.1_g00001.1 Rsa1.0_00015.1_g00028.1 Rsa1.0_02142.1_g00003.1 Rsa1.0_01311.1_g00007.1 Rsa1.0_02807.1_g00004.1 Rsa1.0_01346.1_g00003.1 Rsa1.0_00578.1_g00002.1 Rsa1.0_00877.1_g00005.1 Rsa1.0_00320.1_g00003.1 Rsa1.0_04205.1_g00002.1 Rsa1.0_02252.1_g00002.1 Rsa1.0_00324.1_g00025.1 Rsa1.0_00635.1_g00013.1 Rsa1.0_03356.1_g00003.1 Rsa1.0_00216.1_g00008.1 Rsa1.0_03099.1_g00001.1 Rsa1.0_06800.1_g00001.1 Rsa1.0_00625.1_g00005.1 Rsa1.0_01729.1_g00009.1

Regulon: Rsa1.0_01063.1_g00001.1 targets
